Chondroitin sulfate degradation in Bos taurus
Subsystem of 9913 (GEMsforTrophicLevels), a genome-scale metabolic model of Bos taurus. It holds 44 reactions and 20 genes.

- chondroitin sulfate A (GalNAc4S-GlcA) proteoglycan + H2O => [protein]-L-serine + chondroitin sulfate A (GalNAc4S-GlcA), free chain in the lysosome. HMR_7501, no gene assigned.
- chondroitin sulfate A (GalNAc4S-GlcA), free chain + H2O => chondroitin sulfate A (GalNAc4S-GlcA), degradation product 1 + H+ + sulfate in the lysosome. HMR_7502 (EC 3.1.6.12), encoded by ARSB.
- chondroitin sulfate A (GalNAc4S-GlcA), degradation product 1 + H2O => chondroitin sulfate A (GalNAc4S-GlcA), degradation product 2 + N-acetylgalactosamine in the lysosome. HMR_7504 (EC 3.2.1.52), encoded by HEXA or HEXB or HEXD or LOC786974.
- chondroitin sulfate A (GalNAc4S-GlcA), degradation product 2 + H2O => chondroitin sulfate A (GalNAc4S-GlcA), degradation product 3 + glucuronate in the lysosome. HMR_7505 (EC 3.2.1.31), encoded by GUSB or KL or LOC101904377.
- chondroitin sulfate A (GalNAc4S-GlcA), degradation product 3 + H2O => chondroitin sulfate A (GalNAc4S-GlcA), degradation product 4 + H+ + sulfate in the lysosome. HMR_7506 (EC 3.1.6.12), encoded by ARSB.
- chondroitin sulfate A (GalNAc4S-GlcA), degradation product 4 + H2O => chondroitin sulfate A (GalNAc4S-GlcA), degradation product 5 + N-acetylgalactosamine in the lysosome. HMR_7507 (EC 3.2.1.35, 3.2.1.52), encoded by HYAL1 or HYAL2 or SPAM1 or HYAL4 or HEXA or HEXB or HEXD or LOC509761 or LOC786974 or HYAL3.
- chondroitin sulfate A (GalNAc4S-GlcA), degradation product 5 + 4 H2O => D-xylose + 2 galactose + glucuronate + H+ + sulfate in the lysosome. HMR_7508, no gene assigned.
- chondroitin sulfate A (GalNAc4S-GlcA), free chain + 2 H2O => chondroitin sulfate A (GalNAc4S-GlcA), degradation product 2 + H+ + N-acetylgalactosamine + sulfate in the lysosome. HMR_7503 (EC 3.2.1.35, 3.2.1.52), encoded by HYAL1 or HYAL2 or SPAM1 or HYAL4 or HEXA or HEXB or HEXD or LOC509761 or LOC786974 or HYAL3.
- chondroitin sulfate B - dermatan sulfate (IdoA2S-GalNAc4S) proteoglycan + H2O => [protein]-L-serine + chondroitin sulfate B - dermatan sulfate (IdoA2S-GalNAc4S), free chain in the lysosome. HMR_7513, no gene assigned.
- chondroitin sulfate B - dermatan sulfate (IdoA2S-GalNAc4S), free chain + H2O => chondroitin sulfate B - dermatan sulfate (IdoA2S-GalNAc4S), degradation product 1 + H+ + sulfate in the lysosome. HMR_7514 (EC 3.1.6.12), encoded by ARSB.
- chondroitin sulfate B - dermatan sulfate (IdoA2S-GalNAc4S), degradation product 1 + H2O => chondroitin sulfate B - dermatan sulfate (IdoA2S-GalNAc4S), degradation product 2 + N-acetylgalactosamine in the lysosome. HMR_7516 (EC 3.2.1.52), encoded by HEXA or HEXB or HEXD or LOC786974.
- chondroitin sulfate B - dermatan sulfate (IdoA2S-GalNAc4S), degradation product 2 + H2O => chondroitin sulfate B - dermatan sulfate (IdoA2S-GalNAc4S), degradation product 3 + H+ + sulfate in the lysosome. HMR_7517 (EC 3.1.6.13), encoded by IDS.
- chondroitin sulfate B - dermatan sulfate (IdoA2S-GalNAc4S), degradation product 3 + H2O => chondroitin sulfate A (GalNAc4S-GlcA), degradation product 3 + L-iduronic acid in the lysosome. HMR_7518 (EC 3.2.1.76), encoded by IDUA.
- chondroitin sulfate B - dermatan sulfate (IdoA2S-GalNAc4S), free chain + 2 H2O => chondroitin sulfate B - dermatan sulfate (IdoA2S-GalNAc4S), degradation product 2 + H+ + N-acetylgalactosamine + sulfate in the lysosome. HMR_7515 (EC 3.2.1.35, 3.2.1.52), encoded by HYAL1 or HYAL2 or SPAM1 or HYAL4 or HEXA or HEXB or HEXD or LOC509761 or LOC786974 or HYAL3.
- chondroitin sulfate C (GalNAc6S-GlcA) proteoglycan + H2O => [protein]-L-serine + chondroitin sulfate C (GalNAc6S-GlcA), free chain in the lysosome. HMR_7525, no gene assigned.
- chondroitin sulfate C (GalNAc6S-GlcA), free chain + H2O => chondroitin sulfate C (GalNAc6S-GlcA), degradation product 1 + H+ + sulfate in the lysosome. HMR_7526 (EC 3.1.6.4, 3.2.1.18, 3.2.1.23, 3.4.16.5), encoded by GALNS and NEU1 and GLB1 and CTSA.
- chondroitin sulfate C (GalNAc6S-GlcA), degradation product 1 + H2O => chondroitin sulfate C (GalNAc6S-GlcA), degradation product 2 + N-acetylgalactosamine in the lysosome. HMR_7528 (EC 3.2.1.52), encoded by HEXA or HEXB or HEXD or LOC786974.
- chondroitin sulfate C (GalNAc6S-GlcA), degradation product 2 + H2O => chondroitin sulfate C (GalNAc6S-GlcA), degradation product 3 + glucuronate in the lysosome. HMR_7529 (EC 3.2.1.31), encoded by GUSB or KL or LOC101904377.
- chondroitin sulfate C (GalNAc6S-GlcA), degradation product 3 + H2O => chondroitin sulfate C (GalNAc6S-GlcA), degradation product 4 + H+ + sulfate in the lysosome. HMR_7530 (EC 3.1.6.4, 3.2.1.18, 3.2.1.23, 3.4.16.5), encoded by GALNS and NEU1 and GLB1 and CTSA.
- chondroitin sulfate C (GalNAc6S-GlcA), degradation product 4 + H2O => chondroitin sulfate C (GalNAc6S-GlcA), degradation product 5 + N-acetylgalactosamine in the lysosome. HMR_7532 (EC 3.2.1.52), encoded by HEXA or HEXB or HEXD or LOC786974.
- chondroitin sulfate C (GalNAc6S-GlcA), degradation product 5 + 4 H2O => D-xylose + 2 galactose + glucuronate + H+ + sulfate in the lysosome. HMR_7533, no gene assigned.
- chondroitin sulfate C (GalNAc6S-GlcA), degradation product 3 + 2 H2O => chondroitin sulfate C (GalNAc6S-GlcA), degradation product 5 + H+ + N-acetylgalactosamine + sulfate in the lysosome. HMR_7531 (EC 3.2.1.52), encoded by HEXA or HEXB or HEXD or LOC786974.
- chondroitin sulfate C (GalNAc6S-GlcA), free chain + 2 H2O => chondroitin sulfate C (GalNAc6S-GlcA), degradation product 2 + H+ + N-acetylgalactosamine + sulfate in the lysosome. HMR_7527 (EC 3.2.1.52), encoded by HEXA or HEXB or HEXD or LOC786974.
- chondroitin sulfate D (GlcNAc6S-GlcA2S) proteoglycan + H2O => [protein]-L-serine + chondroitin sulfate D (GlcNAc6S-GlcA2S), free chain in the lysosome. HMR_7541, no gene assigned.
- chondroitin sulfate D (GlcNAc6S-GlcA2S), free chain + H2O => chondroitin sulfate D (GlcNAc6S-GlcA2S), degradation product 1 + H+ + sulfate in the lysosome. HMR_7542 (EC 3.1.6.4, 3.2.1.18, 3.2.1.23, 3.4.16.5), encoded by GALNS and NEU1 and GLB1 and CTSA.
- chondroitin sulfate D (GlcNAc6S-GlcA2S), degradation product 1 + H2O => chondroitin sulfate D (GlcNAc6S-GlcA2S), degradation product 2 + N-acetylgalactosamine in the lysosome. HMR_7544 (EC 3.2.1.52), encoded by HEXA or HEXB or HEXD or LOC786974.
- chondroitin sulfate D (GlcNAc6S-GlcA2S), degradation product 2 + H2O => chondroitin sulfate D (GlcNAc6S-GlcA2S), degradation product 3 + H+ + sulfate in the lysosome. HMR_7545, no gene assigned.
- chondroitin sulfate D (GlcNAc6S-GlcA2S), degradation product 3 + H2O => chondroitin sulfate D (GlcNAc6S-GlcA2S), degradation product 4 + glucuronate in the lysosome. HMR_7546 (EC 3.2.1.31), encoded by GUSB or KL or LOC101904377.
- chondroitin sulfate D (GlcNAc6S-GlcA2S), degradation product 4 + H2O => chondroitin sulfate D (GlcNAc6S-GlcA2S), degradation product 5 + H+ + sulfate in the lysosome. HMR_7547 (EC 3.1.6.4, 3.2.1.18, 3.2.1.23, 3.4.16.5), encoded by GALNS and NEU1 and GLB1 and CTSA.
- chondroitin sulfate D (GlcNAc6S-GlcA2S), degradation product 5 + H2O => chondroitin sulfate D (GlcNAc6S-GlcA2S), degradation product 6 + N-acetylgalactosamine in the lysosome. HMR_7549 (EC 3.2.1.52), encoded by HEXA or HEXB or HEXD or LOC786974.
- chondroitin sulfate D (GlcNAc6S-GlcA2S), degradation product 6 + H2O => chondroitin sulfate C (GalNAc6S-GlcA), degradation product 5 + H+ + sulfate in the lysosome. HMR_7550, no gene assigned.
- chondroitin sulfate D (GlcNAc6S-GlcA2S), degradation product 4 + 2 H2O => chondroitin sulfate D (GlcNAc6S-GlcA2S), degradation product 6 + H+ + N-acetylgalactosamine + sulfate in the lysosome. HMR_7548 (EC 3.2.1.52), encoded by HEXA or HEXB or HEXD or LOC786974.
- chondroitin sulfate D (GlcNAc6S-GlcA2S), free chain + 2 H2O => chondroitin sulfate D (GlcNAc6S-GlcA2S), degradation product 2 + H+ + N-acetylgalactosamine + sulfate in the lysosome. HMR_7543 (EC 3.2.1.52), encoded by HEXA or HEXB or HEXD or LOC786974.
- chondroitin sulfate E (GalNAc4,6diS-GlcA) proteoglycan + H2O => [protein]-L-serine + chondroitin sulfate E (GalNAc4,6diS-GlcA), free chain in the lysosome. HMR_7557, no gene assigned.
- chondroitin sulfate E (GalNAc4,6diS-GlcA), free chain + H2O => chondroitin sulfate E (GalNAc4,6diS-GlcA), degradation product 1 + H+ + sulfate in the lysosome. HMR_7558 (EC 3.1.6.12), encoded by ARSB.
- chondroitin sulfate E (GalNAc4,6diS-GlcA), degradation product 1 + H2O => chondroitin sulfate E (GalNAc4,6diS-GlcA), degradation product 2 + H+ + sulfate in the lysosome. HMR_7560 (EC 3.1.6.4, 3.2.1.18, 3.2.1.23, 3.4.16.5), encoded by GALNS and NEU1 and GLB1 and CTSA.
- chondroitin sulfate E (GalNAc4,6diS-GlcA), degradation product 2 + H2O => chondroitin sulfate E (GalNAc4,6diS-GlcA), degradation product 3 + N-acetylgalactosamine in the lysosome. HMR_7561 (EC 3.2.1.52), encoded by HEXA or HEXB or HEXD or LOC786974.
- chondroitin sulfate E (GalNAc4,6diS-GlcA), degradation product 3 + H2O => chondroitin sulfate E (GalNAc4,6diS-GlcA), degradation product 4 + glucuronate in the lysosome. HMR_7562 (EC 3.2.1.31), encoded by GUSB or KL or LOC101904377.
- chondroitin sulfate E (GalNAc4,6diS-GlcA), degradation product 4 + 3 H2O => chondroitin sulfate E (GalNAc4,6diS-GlcA), degradation product 7 + 2 H+ + N-acetylgalactosamine + 2 sulfate in the lysosome. HMR_7563 (EC 3.2.1.52), encoded by HEXA or HEXB or HEXD or LOC786974.
- chondroitin sulfate E (GalNAc4,6diS-GlcA), degradation product 7 + 5 H2O => D-xylose + 2 galactose + glucuronate + 2 H+ + 2 sulfate in the lysosome. HMR_7567, no gene assigned.
- chondroitin sulfate E (GalNAc4,6diS-GlcA), degradation product 4 + H2O => chondroitin sulfate E (GalNAc4,6diS-GlcA), degradation product 5 + H+ + sulfate in the lysosome. HMR_7564 (EC 3.1.6.12), encoded by ARSB.
- chondroitin sulfate E (GalNAc4,6diS-GlcA), degradation product 5 + H2O => chondroitin sulfate E (GalNAc4,6diS-GlcA), degradation product 6 + H+ + sulfate in the lysosome. HMR_7565 (EC 3.4.16.5, 3.2.1.35, 3.1.6.4, 3.2.1.23), encoded by HYAL1 or HYAL2 or GALNS or SPAM1 or HYAL4 or GLB1 or CTSA or LOC509761 or HYAL3.
- chondroitin sulfate E (GalNAc4,6diS-GlcA), degradation product 6 + H2O => chondroitin sulfate E (GalNAc4,6diS-GlcA), degradation product 7 + N-acetylgalactosamine in the lysosome. HMR_7566 (EC 3.2.1.52), encoded by HEXA or HEXB or HEXD or LOC786974.
- chondroitin sulfate E (GalNAc4,6diS-GlcA), free chain + 3 H2O => chondroitin sulfate E (GalNAc4,6diS-GlcA), degradation product 3 + 2 H+ + N-acetylgalactosamine + 2 sulfate in the lysosome. HMR_7559 (EC 3.2.1.35, 3.2.1.52), encoded by HYAL1 or HYAL2 or SPAM1 or HYAL4 or HEXA or HEXB or HEXD or LOC509761 or LOC786974 or HYAL3.